A KEGG organism pathway
Organism: Haloprofundus sp. MHR1 (Prokaryotes > Archaea > Methanobacteriota > Haloprofundus)
Genes are placed on KEGG's reference pathway by orthology. The organism may not use every step.

[Reaction sequence 1 (genes listed for only part of it)]
Step 1: D-Mannose => D-Mannose 6-phosphate. Reaction R01326. No gene is listed for this step.
Step 2: D-Mannose 6-phosphate <=> D-Mannose 1-phosphate (R01818, EC 5.4.2.8). Catalysed by phosphomannomutase / phosphoglucomutase: glmM (FCF25_06385).
Step 3: D-Mannose 1-phosphate => GDP-mannose. GTP + D-Mannose 1-phosphate <=> Diphosphate + GDP-mannose (R00885, EC 2.7.7.13). Catalysed by mannose-1-phosphate guanylyltransferase: FCF25_07985.

[Further reactions]
D-Fructose => D-Fructose 6-phosphate. ATP + D-Fructose <=> ADP + D-Fructose 6-phosphate (R00760, EC 2.7.1.4). Catalysed by fructokinase: FCF25_13760.
D-Fructose 1,6-bisphosphate => D-Fructose 6-phosphate. D-Fructose 1,6-bisphosphate + H2O <=> D-Fructose 6-phosphate + Orthophosphate (R00762, EC 3.1.3.11). Catalysed by fructose-1,6-bisphosphatase I: FCF25_13650.
D-Fructose 1,6-bisphosphate <=> D-Glyceraldehyde 3-phosphate. D-Fructose 1,6-bisphosphate <=> Glycerone phosphate + D-Glyceraldehyde 3-phosphate (R01068, EC 4.1.2.13). Catalysed by fructose-bisphosphate aldolase, class I: FCF25_13655; fructose-bisphosphate aldolase / 2-amino-3,7-dideoxy-D-threo-hept-6-ulosonate synthase: FCF25_10565.
D-Glyceraldehyde 3-phosphate <=> Glycerone phosphate (R01015, EC 5.3.1.1). Catalysed by triosephosphate isomerase (TIM): tpiA (FCF25_13110).
D-Fructose 1-phosphate <=> Glycerone phosphate + D-Glyceraldehyde (R02568, EC 4.1.2.13). Catalysed by fructose-bisphosphate aldolase, class I: FCF25_13655; fructose-bisphosphate aldolase / 2-amino-3,7-dideoxy-D-threo-hept-6-ulosonate synthase: FCF25_10565.
D-Sorbitol <=> D-Fructose. D-Sorbitol + NAD+ <=> D-Fructose + NADH + H+ (R00875, EC 1.1.1.14). Catalysed by L-iditol 2-dehydrogenase: FCF25_12565.
Mannitol <=> D-Fructose. Mannitol + NAD+ <=> D-Fructose + NADH + H+ (R00868, EC 1.1.1.67). Catalysed by mannitol 2-dehydrogenase: FCF25_03590.

Name of this pathway: Fructose and mannose metabolism - Haloprofundus sp. MHR1
KEGG pathway halm00051
Class: Metabolism > Carbohydrate metabolism
